Ribosome 50S subunit in Paracrocinitomix mangrovi GM2-3-6-6

Genome GCF_019740355.2 (Bacteroidota); 31 of 33 orthologous groups present.

- RplA, Ribosomal protein L1 (COG0081): K6119_RS14970 (WP_221832979.1, 231 aa)
- RplB, Ribosomal protein L2 (COG0090): K6119_RS06585 (WP_221837046.1, 274 aa)
- RplC, Ribosomal protein L3 (COG0087): K6119_RS06600 (WP_221837054.1, 204 aa)
- RplD, Ribosomal protein L4 (COG0088): K6119_RS06595 (WP_221837051.1, 208 aa)
- RplE, Ribosomal protein L5 (COG0094): K6119_RS06540 (WP_221837012.1, 183 aa)
- RplF, Ribosomal protein L6P/L9E (COG0097): K6119_RS06525 (WP_221837005.1, 184 aa)
- RplI, Ribosomal protein L9 (COG0359): K6119_RS01105 (WP_221834401.1, 148 aa)
- RplJ, Ribosomal protein L10 (COG0244): K6119_RS14975 (WP_221832982.1, 175 aa)
- RplK, Ribosomal protein L11 (COG0080): K6119_RS14965 (WP_221832978.1, 147 aa)
- RplL, Ribosomal protein L7/L12 (COG0222): K6119_RS14980 (WP_221832984.1, 125 aa)
- RplM, Ribosomal protein L13 (COG0102): K6119_RS07715 (WP_221837708.1, 151 aa)
- RplN, Ribosomal protein L14 (COG0093): K6119_RS06550 (WP_221837018.1, 122 aa)
- RplO, Ribosomal protein L15 (COG0200): K6119_RS06505 (WP_221836995.1, 148 aa)
- RplP, Ribosomal protein L16/L10AE (COG0197): K6119_RS06565 (WP_221837026.1, 140 aa)
- RplQ, Ribosomal protein L17 (COG0203): K6119_RS06465 (WP_221836953.1, 167 aa)
- RplR, Ribosomal protein L18 (COG0256): K6119_RS06520 (WP_221837004.1, 117 aa)
- RplS, Ribosomal protein L19 (COG0335): K6119_RS00195 (WP_221834576.1, 123 aa)
- RplT, Ribosomal protein L20 (COG0292): K6119_RS17170 (WP_221833660.1, 114 aa)
- RplV, Ribosomal protein L22 (COG0091): K6119_RS06575 (WP_221837030.1, 132 aa)
- RplW, Ribosomal protein L23 (COG0089): K6119_RS06590 (WP_221837048.1, 97 aa)
- RplX, Ribosomal protein L24 (COG0198): K6119_RS06545 (WP_221837015.1, 105 aa)
- RplY, Ribosomal protein L25 (general stress protein Ctc) (COG1825): K6119_RS11850 (WP_221831948.1, 210 aa)
- RpmB, Ribosomal protein L28 (COG0227): K6119_RS18480 (WP_221834799.1, 78 aa)
- RpmC, Ribosomal protein L29 (COG0255): K6119_RS06560 (WP_221837023.1, 68 aa)
- RpmD, Ribosomal protein L30/L7E (COG1841): K6119_RS06510 (WP_221836998.1, 58 aa)
- RpmE, Ribosomal protein L31 (COG0254): K6119_RS05415 (WP_221836230.1, 85 aa)
- RpmF, Ribosomal protein L32 (COG0333): K6119_RS14035 (WP_221832699.1, 63 aa)
- RpmG, Ribosomal protein L33 (COG0267): K6119_RS18475 (WP_221834800.1, 60 aa)
- RpmH, Ribosomal protein L34 (COG0230): K6119_RS18720 (WP_221834751.1, 53 aa)
- RpmI, Ribosomal protein L35 (COG0291): K6119_RS17175 (WP_221833662.1, 66 aa)
- RpmJ, Ribosomal protein L36 (COG0257): K6119_RS06490 (WP_221836976.1, 38 aa)
Not found in this genome: RplU (COG0261), RpmA (COG0211)
